Organism: Canis familiaris

Inferred computationally, by protein orthology, from the curated human pathway; names of forms and residue numbers follow that pathway's proteins.

Steps:

Reaction 1: MEMO1 binds RHOA:GTP:DIAPH1
Inputs: RHOA:GTP:DIAPH1 + p-ERBB2 heterodimers:MEMO1
Outputs: p-ERBB2 heterodimers:MEMO1:RHOA:GTP:DIAPH1
Takes place in: plasma membrane
Where:
  RHOA:GTP:DIAPH1 = complex of DIAPH1, RHOA:GTP
  DIAPH1 (as a complex) = complex of 2 DIAPH1
  RHOA:GTP = complex of RHOA, GTP
  p-ERBB2 heterodimers:MEMO1 = complex of p-ERBB2 heterodimers, Ghost homologue of MEMO1
  p-ERBB2 heterodimers = any of p-6Y-ERBB2 heterodimers, Autophosphorylated p-Y877-ERBB2 heterodimers
  p-6Y-ERBB2 heterodimers = any of EGF:p-6Y-EGFR:p-6Y,Y1112-ERBB2, NRG1/2:p-10Y-ERBB3:p-Y-ERBB2, NRGs/EGFLs:p-ERBB4:p-6Y-ERBB2
  EGF:p-6Y-EGFR:p-6Y,Y1112-ERBB2 = complex of EGF:p-6Y-EGFR, phospho-ERBB2 {O4'-phospho-L-tyrosine at 1023, O4'-phospho-L-tyrosine at 1112, O4'-phospho-L-tyrosine at 1139, O4'-phospho-L-tyrosine at 1196, O4'-phospho-L-tyrosine at 1221, O4'-phospho-L-tyrosine at 1222, O4'-phospho-L-tyrosine at 1248}
  EGF:p-6Y-EGFR = complex of EGF(971-1023), p-6Y-EGFR
  p-6Y-EGFR: with O4'-phospho-L-tyrosine at 1016, O4'-phospho-L-tyrosine at 1069, O4'-phospho-L-tyrosine at 1092, O4'-phospho-L-tyrosine at 1110, O4'-phospho-L-tyrosine at 1172, O4'-phospho-L-tyrosine at 1197
  NRG1/2:p-10Y-ERBB3:p-Y-ERBB2 = complex of NRG1/2:p-10Y-ERBB3, p-Y-ERBB2
  NRG1/2:p-10Y-ERBB3 = complex of p-10Y-ERBB3-1, NRG1/2
  p-10Y-ERBB3-1: with O4'-phospho-L-tyrosine at 1328, O4'-phospho-L-tyrosine at 1054, O4'-phospho-L-tyrosine at 1197, O4'-phospho-L-tyrosine at 1199, O4'-phospho-L-tyrosine at 1222, O4'-phospho-L-tyrosine at 1224, O4'-phospho-L-tyrosine at 1260, O4'-phospho-L-tyrosine at 1262, O4'-phospho-L-tyrosine at 1276, O4'-phospho-L-tyrosine at 1289
  NRG1/2 = any of NRG2, NRG1
  p-Y-ERBB2: with O4'-phospho-L-tyrosine
  NRGs/EGFLs:p-ERBB4:p-6Y-ERBB2 = any of NRGs/EGFLs:p-ERBB4cyt2:p-6Y-ERBB2, NRGs/EGFLs:p-ERBB4cyt1:p-6Y-ERBB2
  NRGs/EGFLs:p-ERBB4cyt2:p-6Y-ERBB2 = complex of NRGs/EGF-like ligands:p-ERBB4cyt2, p-6Y-ERBB2
  NRGs/EGF-like ligands:p-ERBB4cyt2 = complex of NRGs/EGF-like ligands, phospho-ERBB4(26-1292) {O4'-phospho-L-tyrosine at 1172, O4'-phospho-L-tyrosine at 1226}
  NRGs/EGF-like ligands = any of EGF-like growth factors, NRG1/2/3/4
  EGF-like growth factors = any of BTC(32-111), EREG(63-108), HBEGF(63-148)
  NRG1/2/3/4 = any of NRG1, NRG2, NRG3
  p-6Y-ERBB2: with O4'-phospho-L-tyrosine at 1023, O4'-phospho-L-tyrosine at 1139, O4'-phospho-L-tyrosine at 1196, O4'-phospho-L-tyrosine at 1221, O4'-phospho-L-tyrosine at 1222, O4'-phospho-L-tyrosine at 1248
  NRGs/EGFLs:p-ERBB4cyt1:p-6Y-ERBB2 = complex of NRGs/EGF-like ligands:p-ERBB4cyt1, p-6Y-ERBB2
  NRGs/EGF-like ligands:p-ERBB4cyt1 = complex of NRGs/EGF-like ligands, phospho-ERBB4(26-1308) {O4'-phospho-L-tyrosine at 1056, O4'-phospho-L-tyrosine at 1188, O4'-phospho-L-tyrosine at 1242}
  Autophosphorylated p-Y877-ERBB2 heterodimers = any of EGF:p-6Y-EGFR:p-7Y,Y1112-ERBB2, NRG1/2:p-10Y-ERBB3:p-Y,877-ERBB2, NRGs/EGFLs:p-ERBB4:p-7Y-ERBB2
  EGF:p-6Y-EGFR:p-7Y,Y1112-ERBB2 = complex of EGF:p-6Y-EGFR, phospho-ERBB2 {O4'-phospho-L-tyrosine at 1023, O4'-phospho-L-tyrosine at 1112, O4'-phospho-L-tyrosine at 1139, O4'-phospho-L-tyrosine at 1196, O4'-phospho-L-tyrosine at 1221, O4'-phospho-L-tyrosine at 1222, O4'-phospho-L-tyrosine at 1248, O4'-phospho-L-tyrosine at 877}
  NRG1/2:p-10Y-ERBB3:p-Y,877-ERBB2 = complex of NRG1/2:p-10Y-ERBB3, phospho-ERBB2 {O4'-phospho-L-tyrosine, O4'-phospho-L-tyrosine at 877}
  NRGs/EGFLs:p-ERBB4:p-7Y-ERBB2 = any of NRGs/EGFLs:p-ERBB4cyt1:p-7Y-ERBB2, NRGs/EGFLs:p-ERBB4cyt2:p-7Y-ERBB2
  NRGs/EGFLs:p-ERBB4cyt1:p-7Y-ERBB2 = complex of NRGs/EGF-like ligands:p-ERBB4cyt1, p-7Y-ERBB2
  p-7Y-ERBB2: with O4'-phospho-L-tyrosine at 1023, O4'-phospho-L-tyrosine at 1139, O4'-phospho-L-tyrosine at 1196, O4'-phospho-L-tyrosine at 1221, O4'-phospho-L-tyrosine at 1222, O4'-phospho-L-tyrosine at 1248, O4'-phospho-L-tyrosine at 877
  NRGs/EGFLs:p-ERBB4cyt2:p-7Y-ERBB2 = complex of NRGs/EGF-like ligands:p-ERBB4cyt2, p-7Y-ERBB2
  p-ERBB2 heterodimers:MEMO1:RHOA:GTP:DIAPH1 = complex of RHOA:GTP:DIAPH1, p-ERBB2 heterodimers:MEMO1
PMID: 15156151, 18955552, 20937854
Follows, from another pathway: DIAPH1 binds RHOA:GTP

Participating genes (13): A0A8I3PVV6, BTC, DIAPH1, EGF, EGFR, ERBB2, ERBB3, ERBB4, EREG, HBEGF, NRG1, NRG2, NRG3

These steps make up the pathway: ERBB2 Regulates Cell Motility
Reactome R-CFA-6785631; GO: regulation of cell motility (GO:2000145)

Parent pathway: Signaling by ERBB2

PMID: 15156151, 18045866, 18955552, 20937854